A KEGG organism pathway
Organism: Marivita sp. tig00000067 (Prokaryotes > Bacteria > Alphaproteobacteria > Marivita)
Projected from a reference pathway through KEGG orthologs, so not all of it need apply to this organism.

[Genes]
ACMVPR_01415: 5-formyltetrahydrofolate cyclo-ligase [K01934; EC 6.3.3.2]
ACMVPR_04680: 5-formyltetrahydrofolate cyclo-ligase [K01934; EC 6.3.3.2]
glyA (ACMVPR_13445): (GenBank) serine hydroxymethyltransferase [K00600; EC 2.1.2.1]
ACMVPR_05410: methyltetrahydrofolate cobalamin methyltransferase [K00548; EC 2.1.1.13]
bmt (ACMVPR_07535): (GenBank) betaine--homocysteine S-methyltransferase [K00548; EC 2.1.1.13]

This pathway is Folate transport and metabolism - Marivita sp. tig00000067.
KEGG pathway matg04981
Class: Organismal Systems > Digestive system
